Organism: Methanospirillum hungatei JF-1, genome GCF_000013445.1 (Euryarchaeota); 9 of 14 orthologous groups of one pathway present.

- GlnS, Glutamyl-tRNA synthetase (COG0008; EC 6.1.1.17): MHUN_RS15080 (WP_011449830.1, 561 aa)
- HemA, Glutamyl-tRNA reductase (COG0373; EC 1.2.1.70): MHUN_RS13360 (WP_011449518.1, 424 aa)
- HemL, Glutamate-1-semialdehyde aminotransferase (COG0001; EC 5.4.3.8): MHUN_RS13350 (WP_011449516.1, 417 aa)
- HemB, Delta-aminolevulinic acid dehydratase (porphobilinogen synthase) (COG0113; EC 4.2.1.24): MHUN_RS13355 (WP_048067545.1, 327 aa)
- HemC, Porphobilinogen deaminase (COG0181; EC 2.5.1.61): MHUN_RS13345 (WP_011449515.1, 295 aa)
- HemD, Uroporphyrinogen-III synthase (COG1587; EC 4.2.1.75): MHUN_RS11795 (WP_011449230.1, 231 aa)
- FldA, Protoporphyrinogen IX dehydrogenase (menaquionone) (COG0716; EC 1.3.5.3): MHUN_RS06740 (WP_011448303.1, 75 aa), MHUN_RS08590 (WP_011448640.1, 297 aa), MHUN_RS17350 (WP_011448284.1, 162 aa), MHUN_RS17360 (WP_011448304.1, 163 aa)
- HemY, Protoporphyrinogen IX oxidase (COG1232; EC 1.3.3.4): MHUN_RS00640 (WP_011447194.1, 436 aa), MHUN_RS08345 (WP_011448593.1, 412 aa)
- CysG2, Siroheme synthase (precorrin-2 oxidase/ferrochelatase domain) (COG1648; EC 1.3.1.76): MHUN_RS13365 (WP_011449519.1, 206 aa)
Not found in this genome: HemE (COG0407), HemF (COG0408), HemN (COG0635), HemJ (COG1981), HemH (COG0276)

Pathway or system: Heme biosynthesis.
